Organism: Rattus norvegicus (translated from human by orthology)
Evidence: text mining, prediction, high-throughput screens or automatic expansion of pathway diagrams; not curated as such by hand

Text-mined or predicted regulation:
1. Transcription factors without a cited paper, each regulates transcription of [this gene product]: A0A8I5ZMQ8, Esr1, Ets1, Fos, Foxa1, Gata2, Gata3, Hnf4a, Mitf, Tfap2c, Zfp263 [PAZAR, DoRothEA confidence D]; Atf3, Nfe2, Usf2 [ENCODE-proximal]; Ncoa2 [ReMap, DoRothEA confidence D]; Spi1 [ARACNe-GTEx, PAZAR, DoRothEA confidence D]

Target: Mfsd1
Identifier: D3ZV75